Methylglyoxal degradation in Paraburkholderia phenazinium

Class: Secondary metabolite metabolism. Proteins placed by automatic annotation (unreviewed entries).

Sub-pathway: (R)-lactate from methylglyoxal
Step 1 of 2: lactoylglutathione lyase (EC 4.4.1.5). Genes: SAMN05444165_5849 (A0A1N6L458)
  (R)-S-lactoylglutathione = methylglyoxal + glutathione [RHEA:19069]
Step 2 of 2: hydroxyacylglutathione hydrolase (EC 3.1.2.6). Genes: gloB (SAMN05444165_5241, A0A1N6KY26)
  an S-(2-hydroxyacyl)glutathione + H2O = a 2-hydroxy carboxylate + glutathione + H(+) [RHEA:21864]
